Photosystem II in Yoonia vestfoldensis SMR4r

Genome GCF_002158905.1 (Alphaproteobacteria); 1 of 26 orthologous groups present.

- PsbD, Photosystem II reaction center D2, PsbD (COG5719): LOKVESSMR4R_RS18320 (WP_087211785.1, 276 aa), LOKVESSMR4R_RS18325 (WP_087213587.1, 308 aa)
Not found in this genome: PsbA (COG5716), PsbB (COG5717), PsbC (COG5718), PsbE (COG5720), PsbF (COG5721), PsbH (COG5722), PsbI (COG5723), PsbJ (COG5724), PsbK (COG5725), PsbL (COG5726), PsbM (COG5727), PsbN (COG5728), PsbO (COG5729), PsbP (COG5730), PsbT (COG5731), PsbW (COG5732), PsbX (COG5733), PsbY (COG5734), PsbZ (COG5735), Psb27 (COG5736), PsbU (COG5737), PsbV (COG5738), PsbQ (COG5739), THF1 (COG5740), Ycf12 (COG5741)
